A KEGG organism pathway
Organism: Bacteroides pectinophilus (Prokaryotes > Bacteria > Clostridia > unclassified Eubacteriales)
Derived from the reference map by orthology, which does not show that the pathway is active here.

## Reaction sequence 1 (genes listed for only part of it)
1. Oxaloacetate + Acetyl-CoA <=> Citrate. Citrate + CoA <=> Acetyl-CoA + H2O + Oxaloacetate (R00351, EC 2.3.3.5). Catalysed by 2-methylcitrate synthase: NQ488_05570, NQ488_13500.
2. Citrate <=> Isocitrate. Reaction R01325 then R01900 or R01324. No gene is listed for this step.
3. Isocitrate => 2-Oxoglutarate. Isocitrate + NADP+ <=> Oxalosuccinate + NADPH + H+ (R01899, EC 1.1.1.42). Catalysed by isocitrate dehydrogenase: NQ488_05415. Then: Oxalosuccinate <=> 2-Oxoglutarate + CO2 (R00268, EC 1.1.1.42). Catalysed by isocitrate dehydrogenase: NQ488_05415. Alternatively: Isocitrate + NADP+ <=> 2-Oxoglutarate + CO2 + NADPH + H+ (R00267, EC 1.1.1.42). Catalysed by isocitrate dehydrogenase: NQ488_05415.

## Further reactions
- Fumarate <=> (S)-Malate. (S)-Malate <=> Fumarate + H2O (R01082, EC 4.2.1.2). Catalysed by fumarate hydratase subunit alpha: NQ488_00035; fumarate hydratase subunit beta: NQ488_00040.
- Pyruvate <=> Acetyl-CoA. 2 Reduced ferredoxin + Acetyl-CoA + CO2 + 2 H+ <=> 2 Oxidized ferredoxin + Pyruvate + CoA (R01196, EC 1.2.7.1). Catalysed by pyruvate-ferredoxin/flavodoxin oxidoreductase: nifJ (NQ488_08610).
- Oxaloacetate => Phosphoenolpyruvate. ATP + Oxaloacetate <=> ADP + Phosphoenolpyruvate + CO2 (R00341, EC 4.1.1.49). Catalysed by phosphoenolpyruvate carboxykinase (ATP): pckA (NQ488_10840).

This pathway is Citrate cycle (TCA cycle) - Bacteroides pectinophilus.
KEGG pathway bpen00020
Class: Metabolism > Carbohydrate metabolism

## Modules complete in this genome
- Pyruvate oxidation, pyruvate => acetyl-CoA (M00307)
